A KEGG organism pathway
Organism: Corynebacterium afermentans subsp. lipophilum (Prokaryotes > Bacteria > Actinomycetota > Corynebacterium)
Projected from a reference pathway through KEGG orthologs, so not all of it need apply to this organism.

Reactions:
  Acetyl-CoA <=> Malonyl-CoA. ATP + Acetyl-CoA + HCO3- <=> ADP + Orthophosphate + Malonyl-CoA (R00742, EC 6.4.1.2). Catalysed by acetyl-CoA carboxylase, biotin carboxylase subunit: accC1 (CAFEL_02915); acetyl-CoA carboxylase biotin carboxyl carrier protein: accB (CAFEL_02910); acetyl-CoA/propionyl-CoA/long-chain acyl-CoA carboxylase, biotin carboxylase, biotin carboxyl carrier protein: accA1 (CAFEL_02365), accC2 (CAFEL_03495).
  Hexadecanoic acid => Palmitoyl-CoA. ATP + Hexadecanoic acid + CoA <=> AMP + Palmitoyl-CoA + Diphosphate (R01280, EC 6.2.1.3). Catalysed by long-chain-fatty-acid---CoA ligase: fadD1 (CAFEL_01055), fadD2 (CAFEL_01060), CAFEL_08225.
  Long-chain fatty acid => Long-chain acyl-CoA. ATP + Long-chain fatty acid + CoA <=> AMP + Diphosphate + Long-chain acyl-CoA (R00390, EC 6.2.1.3). Catalysed by long-chain-fatty-acid---CoA ligase: fadD1, fadD2, CAFEL_08225.

Other genes on the map:
  CAFEL_07805: acyl carrier protein [K02078]

Compounds on the reference map, across all species:
Acetyl-CoA; Malonyl-CoA; Palmitoyl-CoA; Acyl-[acyl-carrier protein]; Acyl-carrier protein; Hexadecanoic acid; Malonate; Long-chain fatty acid; 3-Oxoacyl-[acyl-carrier protein]; trans-2,3-Dehydroacyl-[acyl-carrier protein]; (9Z)-Octadecenoic acid; Oleoyl-[acyl-carrier protein]; Malonyl-[acyl-carrier protein]; (3R)-3-Hydroxyacyl-[acyl-carrier protein]; Octadecanoic acid; Decanoic acid; Dodecanoic acid; Long-chain acyl-CoA; Acetyl-[acyl-carrier protein]; Octadecanoyl-[acyl-carrier protein]; cis-Dec-3-enoyl-[acp]; But-2-enoyl-[acyl-carrier protein]; (3R)-3-Hydroxybutanoyl-[acyl-carrier protein]; (3R)-3-Hydroxydecanoyl-[acyl-carrier protein]; (3R)-3-Hydroxyoctanoyl-[acyl-carrier protein]; (3R)-3-Hydroxypalmitoyl-[acyl-carrier protein]; (3R)-3-Hydroxytetradecanoyl-[acyl-carrier protein]; Dodecanoyl-[acyl-carrier protein]; Acetoacetyl-[acp]; Butyryl-[acp]; 3-Oxohexanoyl-[acp]; (3R)-3-Hydroxyhexanoyl-[acyl-carrier protein]; trans-Hex-2-enoyl-[acp]; Hexanoyl-[acp]; 3-Oxooctanoyl-[acp]; trans-Oct-2-enoyl-[acp]; Octanoyl-[acp]; 3-Oxodecanoyl-[acp]; trans-Dec-2-enoyl-[acp]; Decanoyl-[acp]; 3-Oxododecanoyl-[acp]; (3R)-3-Hydroxydodecanoyl-[acyl-carrier protein]; trans-Dodec-2-enoyl-[acp]; 3-Oxotetradecanoyl-[acp]; trans-Tetradec-2-enoyl-[acp]; Tetradecanoyl-[acp]; 3-Oxohexadecanoyl-[acp]; trans-Hexadec-2-enoyl-[acp]; Hexadecanoyl-[acp]; Octanoic acid; Tetradecanoic acid; (9Z)-Hexadecenoic acid; 3-Oxostearoyl-[acp]; (3R)-3-Hydroxyoctadecanoyl-[acyl-carrier protein]; (2E)-Octadecenoyl-[acp]; Hexadecenoyl-[acyl-carrier protein]; Long-chain acyl-[acyl-carrier protein]; n-7 Unsaturated acyl-[acyl-carrier protein]

Name of this pathway: Fatty acid biosynthesis - Corynebacterium afermentans subsp. lipophilum
KEGG pathway cafe00061
Class: Metabolism > Lipid metabolism

Modules complete in this genome:
  beta-Oxidation, acyl-CoA synthesis (M00086)

Related pathways:
  Citrate cycle (TCA cycle); Fatty acid degradation; Mycolic acid biosynthesis; Glycerolipid metabolism; Glycerophospholipid metabolism; Pyruvate metabolism; Lipoic acid metabolism
